Polyamine metabolism > putrescine biosynthesis > plastidial/nuclear pathway
Pisum sativum, MapMan bin assignment (PLAZA 5.0)

Identifier: 8.1.1
Parent bin: Polyamine metabolism > putrescine biosynthesis
Child terms with annotated genes: Polyamine metabolism > putrescine biosynthesis > plastidial/nuclear pathway > arginine decarboxylase (1); Polyamine metabolism > putrescine biosynthesis > plastidial/nuclear pathway > agmatine iminohydrolase (1); Polyamine metabolism > putrescine biosynthesis > plastidial/nuclear pathway > N-carbamoylputrescine amidohydrolase (2)

Polyamine metabolism > putrescine biosynthesis > plastidial/nuclear pathway > arginine decarboxylase (1):
Psat7g140360

Polyamine metabolism > putrescine biosynthesis > plastidial/nuclear pathway > agmatine iminohydrolase (1):
Psat4g044040

Polyamine metabolism > putrescine biosynthesis > plastidial/nuclear pathway > N-carbamoylputrescine amidohydrolase (2):
Psat1g178360 Psat5g258120
